A KEGG organism pathway
Organism: Rissa tridactyla (black-legged kittiwake) (Eukaryotes > Animals > Birds > other Neoaves)
The steps and any description are KEGG's general ones. This genome's genes are matched to them by orthology.

[Genes]
* POP1 (128905751): ribonucleases P/MRP protein subunit POP1 [K01164; EC 3.1.26.5]
* 128903442: 18S ribosomal RNA [K01979]
* 128903501: 18S ribosomal RNA [K01979]
* 128903511: 18S ribosomal RNA [K01979]
* 128903591: 18S ribosomal RNA [K01979]
* 128903686: 18S ribosomal RNA [K01979]
* 128903693: 18S ribosomal RNA [K01979]
* 128903699: 18S ribosomal RNA [K01979]
* 128903701: 18S ribosomal RNA [K01979]
* 128903702: 18S ribosomal RNA [K01979]
* 128903708: 18S ribosomal RNA [K01979]
* 128903713: 18S ribosomal RNA [K01979]
* 128903796: 18S ribosomal RNA [K01979]
* 128903813: 18S ribosomal RNA [K01979]
* 128903961: 18S ribosomal RNA [K01979]
* 128904024: 18S ribosomal RNA [K01979]
* 128903594: 28S ribosomal RNA [K01982]
* 128903919: 28S ribosomal RNA [K01982]
* 128904037: 28S ribosomal RNA [K01982]
* 128903441: large subunit 5.8S ribosomal RNA [K01986]
* 128903508: 5.8S ribosomal RNA [K01986]
* 128903653: 5.8S ribosomal RNA [K01986]
* 128903684: 5.8S ribosomal RNA [K01986]
* 128903688: 5.8S ribosomal RNA [K01986]
* 128903765: 5.8S ribosomal RNA [K01986]
* 128903767: 5.8S ribosomal RNA [K01986]
* 128903936: 5.8S ribosomal RNA [K01986]
* 128903990: 5.8S ribosomal RNA [K01986]
* 128904000: 5.8S ribosomal RNA [K01986]
* 128904001: 5.8S ribosomal RNA [K01986]
* 128904002: 5.8S ribosomal RNA [K01986]
* CSNK2A2 (128908402): casein kinase II subunit alpha' isoform X1 [K03097; EC 2.7.11.1]
* CSNK2A1 (128916528): casein kinase II subunit alpha [K03097; EC 2.7.11.1]
* EIF6 (128916568): eukaryotic translation initiation factor 6 [K03264]
* POP5 (128916896): ribonuclease P/MRP protein subunit POP5 [K03537; EC 3.1.26.5]
* POP4 (128909071): ribonuclease P protein subunit p29 isoform X1 [K03538; EC 3.1.26.5]
* RPP30 (128911158): ribonuclease P protein subunit p30 [K03539; EC 3.1.26.5]
* DROSHA (128904881): ribonuclease 3 isoform X1 [K03685; EC 3.1.26.3]
* GTPBP4 (128905997): GTP-binding protein 4 [K06943]
* RIOK1 (128905211): serine/threonine-protein kinase RIO1 isoform X1 [K07178; EC 2.7.11.1]
* RIOK2 (128902414): serine/threonine-protein kinase RIO2 [K07179; EC 2.7.11.1]
* NMD3 (128911651): 60S ribosomal export protein NMD3 [K07562]
* RAN (128916979): GTP-binding nuclear protein Ran [K07936]
* RCL1 (128903124): RNA 3'-terminal phosphate cyclase-like protein isoform X1 [K11108]
* GAR1 (128909979): H/ACA ribonucleoprotein complex subunit 1 isoform X1 [K11128]
* NHP2 (128916082): H/ACA ribonucleoprotein complex subunit 2 [K11129]
* DKC1 (128915342): H/ACA ribonucleoprotein complex subunit DKC1 [K11131; EC 5.4.99.-]
* NOB1 (128908079): RNA-binding protein NOB1 [K11883]
* XRN1 (128910784): 5'-3' exoribonuclease 1 isoform X1 [K12618; EC 3.1.13.-]
* XRN2 (128906950): 5'-3' exoribonuclease 2 [K12619; EC 3.1.13.-]
* SNU13 (128901725): NHP2-like protein 1 [K12845]
* REXO2 (128918622): oligoribonuclease, mitochondrial [K13288; EC 3.1.-.-]
* NXF1 (128901819): nuclear RNA export factor 1 isoform X1 [K14284]
* NXT2 (128914745): NTF2-related export protein 2 isoform X1 [K14285]
* XPO1 (128906663): exportin-1 isoform X1 [K14290]
* NAT10 (128909666): RNA cytidine acetyltransferase [K14521; EC 2.3.1.-]
* RPP38 (128905502): ribonuclease P protein subunit p38 [K14523; EC 3.1.26.5]
* RPP25L (128902852): ribonuclease P protein subunit p25-like protein [K14525; EC 3.1.26.5]
* RPP25 (128915113): ribonuclease P protein subunit p25 [K14525; EC 3.1.26.5]
* NTAQ1 (128905266): protein N-terminal glutamine amidohydrolase isoform X1 [K14530; EC 3.1.26.5]
* RPP40 (128905912): ribonuclease P protein subunit p40 [K14530; EC 3.1.26.5]
* EPCIP (128906507): uncharacterized protein C21orf62 homolog isoform X1 [K14530; EC 3.1.26.5]
* LSMEM1 (128907934): leucine-rich single-pass membrane protein 1 isoform X1 [K14530; EC 3.1.26.5]
* 128910585: uncharacterized protein LOC128910585 [K14530; EC 3.1.26.5]
* ETV6 (128916735): transcription factor ETV6 isoform X1 [K14530; EC 3.1.26.5]
* EFL1 (128914558): elongation factor-like GTPase 1 [K14536; EC 3.6.5.-]
* GNL2 (128918823): nucleolar GTP-binding protein 2 isoform X1 [K14537]
* GNL3 (128915844): guanine nucleotide-binding protein-like 3 [K14538]
* LSG1 (128911538): large subunit GTPase 1 homolog [K14539; EC 3.6.1.-]
* NOL6 (128902633): nucleolar protein 6 [K14544]
* RRP7A (128907736): ribosomal RNA-processing protein 7 homolog A [K14545]
* WDR43 (128906742): WD repeat-containing protein 43 [K14546]
* UTP4 (128909498): U3 small nucleolar RNA-associated protein 4 homolog [K14548]
* UTP15 (128902224): U3 small nucleolar RNA-associated protein 15 homolog [K14549]
* HEATR1 (128906533): HEAT repeat-containing protein 1 isoform X1 [K14550]
* WDR75 (128912734): WD repeat-containing protein 75 isoform X1 [K14552]
* UTP18 (128917965): U3 small nucleolar RNA-associated protein 18 homolog isoform X1 [K14553]
* WDR36 (128902592): WD repeat-containing protein 36 isoform X1 [K14554]
* TBL3 (128914084): transducin beta-like protein 3 [K14555]
* WDR3 (128914907): WD repeat-containing protein 3 [K14556]
* UTP6 (128918042): U3 small nucleolar RNA-associated protein 6 homolog isoform X1 [K14557]
* PWP2 (128904259): periodic tryptophan protein 2 homolog [K14558]
* MPHOSPH10 (128915040): U3 small nucleolar ribonucleoprotein protein MPP10 [K14559]
* IMP3 (128907034): U3 small nucleolar ribonucleoprotein protein IMP3 [K14560]
* TCOF1 (128916140): treacle protein isoform X1 [K14562]
* 128901536: LOW QUALITY PROTEIN: rRNA 2'-O-methyltransferase fibrillarin-like [K14563; EC 2.1.1.-]
* NOP56 (128909739): nucleolar protein 56 [K14564]
* NOP58 (128912772): nucleolar protein 58 [K14565]
* FCF1 (128909355): rRNA-processing protein FCF1 homolog isoform X1 [K14566]
* UTP14A (128914606): U3 small nucleolar RNA-associated protein 14 homolog A [K14567]
* EMG1 (128904227): ribosomal RNA small subunit methyltransferase NEP1 [K14568; EC 2.1.1.260]
* BMS1 (128911400): ribosome biogenesis protein BMS1 homolog isoform X1 [K14569]
* REXO1 (128900500): RNA exonuclease 1 homolog isoform X1 [K14570; EC 3.1.-.-]
* 128902622: RNA exonuclease 1 homolog isoform X1 [K14570; EC 3.1.-.-]
* REXO5 (128913420): RNA exonuclease 5 isoform X1 [K14570; EC 3.1.-.-]
* NVL (128906816): nuclear valosin-containing protein-like isoform X1 [K14571]
* MDN1 (128907751): midasin isoform X1 [K14572]
* SBDS (128912903): ribosome maturation protein SBDS isoform X1 [K14574]
* AFG2A (128910381): LOW QUALITY PROTEIN: ribosome biogenesis protein SPATA5 [K14575]
* AK6 (128902154): adenylate kinase isoenzyme 6 [K18532; EC 2.7.4.3]

The pathway described above: Ribosome biogenesis in eukaryotes - Rissa tridactyla (black-legged kittiwake)
KEGG pathway rtd03008
Class: Genetic Information Processing > Translation
